Organism: Sphingomonas endophytica. Proteins placed by automatic annotation (unreviewed entries).

Member: 4-hydroxybenzoate polyprenyltransferase (EC 2.5.1.39). Genes: ubiA (NS334_14865, A0A147HWQ1)
  all-trans-octaprenyl diphosphate + 4-hydroxybenzoate = 4-hydroxy-3-(all-trans-octaprenyl)benzoate + diphosphate [RHEA:27782]
Member: 2-methoxy-6-polyprenyl-1,4-benzoquinol methylase (EC 2.1.1.201); demethylmenaquinone methyltransferase (EC 2.1.1.163). Genes: ubiE (NS334_00320, A0A147IA19)
  a 2-methoxy-6-(all-trans-polyprenyl)benzene-1,4-diol + S-adenosyl-L-methionine = a 5-methoxy-2-methyl-3-(all-trans-polyprenyl)benzene-1,4-diol + S-adenosyl-L-homocysteine + H(+) [RHEA:28286]
  a 2-demethylmenaquinol + S-adenosyl-L-methionine = a menaquinol + S-adenosyl-L-homocysteine + H(+) [RHEA:42640]
Member: 3-demethylubiquinol 3-O-methyltransferase (EC 2.1.1.64); 2-polyprenyl-6-hydroxyphenol methylase (EC 2.1.1.222). Genes: ubiG (NS334_05920, A0A147I633)
  a 3-demethylubiquinol + S-adenosyl-L-methionine = a ubiquinol + S-adenosyl-L-homocysteine + H(+) [RHEA:44380]
  a 3-(all-trans-polyprenyl)benzene-1,2-diol + S-adenosyl-L-methionine = a 2-methoxy-6-(all-trans-polyprenyl)phenol + S-adenosyl-L-homocysteine + H(+) [RHEA:31411]
Member: 3-demethoxyubiquinol 3-hydroxylase (EC 1.14.99.60). Genes: coq7 (NS334_11165, A0A147I0P5)
  a 5-methoxy-2-methyl-3-(all-trans-polyprenyl)benzene-1,4-diol + AH2 + O2 = a 3-demethylubiquinol + A + H2O [RHEA:50908]
Other members. Genes: NS334_03220 (A0A147I807), NS334_00315 (A0A147IA54)

Pathway: ubiquinone biosynthesis (cofactor biosynthesis) in Sphingomonas endophytica.
